A KEGG organism pathway
Organism: Niallia sp. Man26 (Prokaryotes > Bacteria > Bacilli > Niallia)
Genes are placed on KEGG's reference pathway by orthology. The organism may not use every step.
Only part of this genome's gene assignments is listed here.

Genes
- icd (L8T27_014715): isocitrate dehydrogenase [K00031; EC 1.1.1.42]
- L8T27_014555: long-chain-fatty-acid--CoA ligase [K01897; EC 6.2.1.3]
- katA (L8T27_016115): catalase KatA [K03781; EC 1.11.1.6]

This pathway is Peroxisome - Niallia sp. Man26.
KEGG pathway nil04146
Class: Cellular Processes > Transport and catabolism

Peroxisomes are essential organelles that play a key role in redox signalling and lipid homeostasis. They contribute to many crucial metabolic processes such as fatty acid oxidation, biosynthesis of ether lipids and free radical detoxification. The biogenesis of peroxisomes starts with the early peroxins PEX3, PEX16 and PEX19 and proceeds via several steps. The import of membrane proteins into peroxisomes needs PEX19 for recognition, targeting and insertion via docking at PEX3. Matrix proteins in the cytosol are recognized by peroxisomal targeting signals (PTS) and transported to the docking complex at the peroxisomal membrane. Peroxisomes' deficiencies lead to severe and often fatal inherited peroxisomal disorders (PD). PDs are usually classified in two groups. The first group is disorders of peroxisome biogenesis which include Zellweger syndrome, and the second group is single peroxisomal enzyme deficiencies.
